MapMan bin: Chromatin organisation > nucleosome remodeling > SWI/SNF chromatin remodeling complexes > BAF-type modules > component GLTSCR
Species: Gossypium hirsutum
Database: MapMan bin assignment (PLAZA 5.0)
Identifier: 12.4.1.2.4
Parent bin: Chromatin organisation > nucleosome remodeling > SWI/SNF chromatin remodeling complexes > BAF-type modules

Genes assigned to this bin (4):
Gohir.A02G114700, Gohir.A13G158000, Gohir.D13G162500, Gohir.D03G055700
